Organism: Lactuca sativa
Source: MapMan bin assignment (PLAZA 5.0)

Genes assigned to this bin (3):
- Lsat_1_v5_gn_2_83740
- Lsat_1_v5_gn_3_87981
- Lsat_1_v5_gn_4_162381

MapMan bin: Protein homeostasis > ubiquitin-proteasome system > ubiquitin-fold protein conjugation > Cullin-based ubiquitylation complexes > CUL3-BTB E3 ubiquitin ligase complexes > BTB/POZ substrate adaptor activities > substrate adaptor (NCL/NCH)
Identifier: 19.2.2.8.2.2.9
Parent bin: Protein homeostasis > ubiquitin-proteasome system > ubiquitin-fold protein conjugation > Cullin-based ubiquitylation complexes > CUL3-BTB E3 ubiquitin ligase complexes > BTB/POZ substrate adaptor activities
